Cell Envelope Biosynthesis in Microbacterium maritypicum MF109
Subsystem of EMBL GEMs Microbacterium maritypicum MF109, a genome-scale metabolic model of Microbacterium maritypicum MF109. It holds 98 reactions and 34 genes.
The model file names no subsystems; reactions are grouped by the subsystem or pathway that their identifiers have in BiGG, VMH, KEGG or MetaCyc, so a group may be only a fragment of its pathway.

1. 3-oxoacyl-[acyl-carrier-protein] reductase (n-C4:0) (3OAR40), EC 1.1.1.100
   Acetoacetyl-ACP + H+ + NADPH <-> (3R)-3-Hydroxyacyl-[acyl-carrier protein] + NADP+  (cytosol)
   Genes: WP_021198376.1 or WP_021199460.1 or WP_021200233.1

2. 3-hydroxyacyl-[acyl-carrier-protein] dehydratase (n-C4:0) (3HAD40), EC 4.2.1.58
   (3R)-3-Hydroxyacyl-[acyl-carrier protein] -> But-2-enoyl-[acyl-carrier protein] + H2O  (cytosol)

3. Enoyl-[acyl-carrier-protein] reductase (NADPH) (n-C4:0) (EAR40y), EC 2.3.1.86
   But-2-enoyl-[acyl-carrier protein] + H+ + NADPH -> Butyryl-ACP (n-C4:0ACP) + NADP+  (cytosol)

4. 3-oxoacyl-[acyl-carrier-protein] synthase (n-C6:0) (3OAS60), EC 2.3.1.86
   Butyryl-ACP (n-C4:0ACP) + H+ + Malonyl-[acyl-carrier protein] -> 3-Oxohexanoyl-[acyl-carrier protein] + Acyl carrier protein + CO2  (cytosol)
   Genes: WP_021200727.1

5. 3-oxoacyl-[acyl-carrier-protein] reductase (n-C6:0) (3OAR60), EC 2.3.1.86
   3-Oxohexanoyl-[acyl-carrier protein] + H+ + NADPH <-> (R)-3-Hydroxyhexanoyl-[acyl-carrier protein] + NADP+  (cytosol)
   Genes: WP_021198376.1 or WP_021199460.1 or WP_021200233.1

6. 3-hydroxyacyl-[acyl-carrier-protein] dehydratase (n-C6:0) (3HAD60), EC 4.2.1.59
   (R)-3-Hydroxyhexanoyl-[acyl-carrier protein] -> H2O + Trans-Hex-2-enoyl-[acyl-carrier protein]  (cytosol)

7. Enoyl-[acyl-carrier-protein] reductase (NADH) (n-C6:0) (EAR60x), EC 2.3.1.-
   H+ + NADH + Trans-Hex-2-enoyl-[acyl-carrier protein] -> Hexanoyl-ACP (n-C6:0ACP) + NAD+  (cytosol)

8. 3-oxoacyl-[acyl-carrier-protein] synthase (n-C8:0) (3OAS80), EC 2.3.1.86
   H+ + Hexanoyl-ACP (n-C6:0ACP) + Malonyl-[acyl-carrier protein] -> 3-Oxooctanoyl-[acyl-carrier protein] + Acyl carrier protein + CO2  (cytosol)
   Genes: WP_021200727.1

9. 3-oxoacyl-[acyl-carrier-protein] reductase (n-C8:0) (3OAR80), EC 2.3.1.86
   3-Oxooctanoyl-[acyl-carrier protein] + H+ + NADPH <-> (R)-3-Hydroxyoctanoyl-[acyl-carrier protein] + NADP+  (cytosol)
   Genes: WP_021198376.1 or WP_021199460.1 or WP_021200233.1

10. Acyl-[acyl-carrier-protein] synthetase (n-C14:0) (AACPS1), EC 6.2.1.20
   Acyl carrier protein + ATP + Tetradecanoate (n-C14:0) -> AMP + Myristoyl-ACP (n-C14:0ACP) + Diphosphate  (cytosol)
   Genes: WP_021201658.1

11. 3-oxoacyl-[acyl-carrier-protein] synthase (n-C16:0) (3OAS160), EC 2.3.1.86
   H+ + Malonyl-[acyl-carrier protein] + Myristoyl-ACP (n-C14:0ACP) -> 3-Oxohexadecanoyl-[acyl-carrier protein] + Acyl carrier protein + CO2  (cytosol)
   Genes: WP_021200727.1

12. 3-oxoacyl-[acyl-carrier-protein] reductase (n-C16:0) (3OAR160), EC 2.3.1.86
   3-Oxohexadecanoyl-[acyl-carrier protein] + H+ + NADPH <-> R-3-hydroxypalmitoyl-[acyl-carrier protein] + NADP+  (cytosol)
   Genes: WP_021198376.1 or WP_021199460.1 or WP_021200233.1

13. 3-hydroxyacyl-[acyl-carrier-protein] dehydratase (n-C16:0) (3HAD160), EC 4.2.1.59
   R-3-hydroxypalmitoyl-[acyl-carrier protein] -> H2O + Trans-Hexadec-2-enoyl-[acyl-carrier protein]  (cytosol)

14. Enoyl-[acyl-carrier-protein] reductase (NADH) (n-C16:0) (EAR160x), EC 1.3.1.9
   H+ + NADH + Trans-Hexadec-2-enoyl-[acyl-carrier protein] -> NAD+ + Palmitoyl-ACP (n-C16:0ACP)  (cytosol)

15. 3-oxoacyl-[acyl-carrier-protein] synthase (n-C18:0) (3OAS180), EC 2.3.1.41
   H+ + Malonyl-[acyl-carrier protein] + Palmitoyl-ACP (n-C16:0ACP) -> 3-Oxooctadecanoyl-[acyl-carrier protein] + Acyl carrier protein + CO2  (cytosol)
   Genes: WP_021200727.1

16. 3-oxoacyl-[acyl-carrier-protein] reductase (n-C18:0) (3OAR180), EC 1.1.1.100
   3-Oxooctadecanoyl-[acyl-carrier protein] + H+ + NADPH <-> (R)-3-Hydroxyoctadecanoyl-[acyl-carrier protein] + NADP+  (cytosol)
   Genes: WP_021198376.1 or WP_021199460.1 or WP_021200233.1

17. 3-hydroxyacyl-[acyl-carrier-protein] dehydratase (n-C18:0) (3HAD180), EC 4.2.1.61
   (R)-3-Hydroxyoctadecanoyl-[acyl-carrier protein] -> H2O + Trans-octadec-2-enoyl-[acyl-carrier protein]  (cytosol)

18. Enoyl-[acyl-carrier-protein] reductase (NADPH) (n-C18:0) (EAR180y), EC 1.3.1.10
   H+ + NADPH + Trans-octadec-2-enoyl-[acyl-carrier protein] -> NADP+ + Octadecanoyl-ACP (n-C18:0ACP)  (cytosol)

19. Acyl-[acyl-carrier-protein] synthetase  (n-C14:1) (AACPS2), EC 6.2.1.20
   Acyl carrier protein + ATP + Tetradecenoate (n-C14:1) -> AMP + Diphosphate + Cis-tetradec-7-enoyl-[acyl-carrier protein] (n-C14:1)  (cytosol)
   Genes: WP_021201658.1

20. 3-oxoacyl-[acyl-carrier-protein] synthase (n-C16:1) (3OAS161), EC 2.3.1.41
   H+ + Malonyl-[acyl-carrier protein] + Cis-tetradec-7-enoyl-[acyl-carrier protein] (n-C14:1) -> 3-oxo-cis-palm-9-eoyl-[acyl-carrier protein] + Acyl carrier protein + CO2  (cytosol)
   Genes: WP_021200727.1

21. 3-oxoacyl-[acyl-carrier-protein] reductase (n-C16:1) (3OAR161), EC 1.1.1.100
   3-oxo-cis-palm-9-eoyl-[acyl-carrier protein] + H+ + NADPH -> (R)-3-hydroxy-cis-palm-9-eoyl-[acyl-carrier protein] + NADP+  (cytosol)
   Genes: WP_021198376.1 or WP_021199460.1 or WP_021200233.1

22. 3-hydroxyacyl-[acyl-carrier-protein] dehydratase (n-C16:1) (3HAD161), EC 4.2.1.61
   (R)-3-hydroxy-cis-palm-9-eoyl-[acyl-carrier protein] -> H2O + Trans-3-cis-9-palmitoleoyl-[acyl-carrier protein]  (cytosol)

23. Enoyl-[acyl-carrier-protein] reductase (NADH) (n-C16:1) (EAR161x), EC 1.3.1.9
   H+ + NADH + Trans-3-cis-9-palmitoleoyl-[acyl-carrier protein] -> Cis-hexadec-9-enoyl-[acyl-carrier protein] (n-C16:1) + NAD+  (cytosol)

24. 3-oxoacyl-[acyl-carrier-protein] synthase (n-C18:1) (3OAS181), EC 2.3.1.179
   H+ + Cis-hexadec-9-enoyl-[acyl-carrier protein] (n-C16:1) + Malonyl-[acyl-carrier protein] -> 3-oxo-cis-vacc-11-enoyl-[acyl-carrier protein] + Acyl carrier protein + CO2  (cytosol)
   Genes: WP_021200727.1

25. 3-oxoacyl-[acyl-carrier-protein] reductase (n-C18:1) (3OAR181), EC 1.1.1.100
   3-oxo-cis-vacc-11-enoyl-[acyl-carrier protein] + H+ + NADPH -> (R)-3-hydroxy-cis-vacc-11-enoyl-[acyl-carrier protein] + NADP+  (cytosol)
   Genes: WP_021198376.1 or WP_021199460.1 or WP_021200233.1

26. 3-hydroxyacyl-[acyl-carrier-protein] dehydratase (n-C18:1) (3HAD181), EC 4.2.1.61
   (R)-3-hydroxy-cis-vacc-11-enoyl-[acyl-carrier protein] -> H2O + Trans-3-cis-11-vacceoyl-[acyl-carrier protein]  (cytosol)

27. Enoyl-[acyl-carrier-protein] reductase (NADH) (n-C18:1) (EAR181x), EC 1.3.1.9
   H+ + NADH + Trans-3-cis-11-vacceoyl-[acyl-carrier protein] -> NAD+ + Cis-octadec-11-enoyl-[acyl-carrier protein] (n-C18:1)  (cytosol)

28. Enoyl-[acyl-carrier-protein] reductase (NADPH) (n-C18:1) (EAR181y), EC 1.3.1.10
   H+ + NADPH + Trans-3-cis-11-vacceoyl-[acyl-carrier protein] -> NADP+ + Cis-octadec-11-enoyl-[acyl-carrier protein] (n-C18:1)  (cytosol)

29. Acyl-[acyl-carrier-protein] synthetase  (n-C16:0) (AACPS3), EC 6.2.1.20
   Acyl carrier protein + ATP + Hexadecanoate (n-C16:0) -> AMP + Palmitoyl-ACP (n-C16:0ACP) + Diphosphate  (cytosol)
   Genes: WP_021201658.1

30. Acyl-[acyl-carrier-protein] synthetase  (n-C16:1) (AACPS4)
   Acyl carrier protein + ATP + Hexadecenoate (n-C16:1) -> AMP + Cis-hexadec-9-enoyl-[acyl-carrier protein] (n-C16:1) + Diphosphate  (cytosol)
   Genes: WP_021201658.1

31. Acyl-[acyl-carrier-protein] synthetase  (n-C18:0) (AACPS6), EC 6.2.1.20
   Acyl carrier protein + ATP + Octadecanoate (n-C18:0) -> AMP + Octadecanoyl-ACP (n-C18:0ACP) + Diphosphate  (cytosol)
   Genes: WP_021201658.1

32. Acyl-[acyl-carrier-protein] synthetase  (n-C12:0) (AACPS7), EC 6.2.1.
   Acyl carrier protein + ATP + Dodecanoate (n-C12:0) -> AMP + Dodecanoyl-ACP (n-C12:0ACP) + Diphosphate  (cytosol)
   Genes: WP_021201658.1

33. 3-oxoacyl-[acyl-carrier-protein] synthase (n-C14:0) (3OAS140), EC 2.3.1.86
   Dodecanoyl-ACP (n-C12:0ACP) + H+ + Malonyl-[acyl-carrier protein] -> 3-Oxotetradecanoyl-[acyl-carrier protein] + Acyl carrier protein + CO2  (cytosol)
   Genes: WP_021200727.1

34. 3-oxoacyl-[acyl-carrier-protein] reductase (n-C14:0) (3OAR140), EC 2.3.1.86
   3-Oxotetradecanoyl-[acyl-carrier protein] + H+ + NADPH <-> (R)-3-Hydroxytetradecanoyl-[acyl-carrier protein] + NADP+  (cytosol)
   Genes: WP_021198376.1 or WP_021199460.1 or WP_021200233.1

35. Acyl-[acyl-carrier-protein] synthetase  (n-C10:0) (AACPS8), EC 6.2.1.20
   Acyl carrier protein + ATP + Decanoate (n-C10:0) -> AMP + Decanoyl-ACP (n-C10:0ACP) + Diphosphate  (cytosol)
   Genes: WP_021201658.1

36. 3-oxoacyl-[acyl-carrier-protein] synthase (n-C12:0) (3OAS120), EC 2.3.1.86
   Decanoyl-ACP (n-C10:0ACP) + H+ + Malonyl-[acyl-carrier protein] -> 3-Oxododecanoyl-[acyl-carrier protein] + Acyl carrier protein + CO2  (cytosol)
   Genes: WP_021200727.1

37. 3-oxoacyl-[acyl-carrier-protein] reductase (n-C12:0) (3OAR120), EC 2.3.1.86
   3-Oxododecanoyl-[acyl-carrier protein] + H+ + NADPH <-> (R)-3-Hydroxydodecanoyl-[acyl-carrier protein] + NADP+  (cytosol)
   Genes: WP_021198376.1 or WP_021199460.1 or WP_021200233.1

38. Acyl-[acyl-carrier-protein] synthetase  (n-C8:0) (AACPS9), EC 6.2.1.
   Acyl carrier protein + ATP + Octanoate (n-C8:0) -> AMP + Octanoyl-ACP (n-C8:0ACP) + Diphosphate  (cytosol)
   Genes: WP_021201658.1

39. 3-oxoacyl-[acyl-carrier-protein] synthase (n-C10:0) (3OAS100), EC 2.3.1.86
   H+ + Malonyl-[acyl-carrier protein] + Octanoyl-ACP (n-C8:0ACP) -> 3-Oxodecanoyl-[acyl-carrier protein] + Acyl carrier protein + CO2  (cytosol)
   Genes: WP_021200727.1

40. 3-oxoacyl-[acyl-carrier-protein] reductase (n-C10:0) (3OAR100), EC 2.3.1.86
   3-Oxodecanoyl-[acyl-carrier protein] + H+ + NADPH <-> (R)-3-Hydroxydecanoyl-[acyl-carrier protein] + NADP+  (cytosol)
   Genes: WP_021198376.1 or WP_021199460.1 or WP_021200233.1

41. 3-hydroxyacyl-[acyl-carrier-protein] dehydratase (n-C10:0) (3HAD100), EC 4.2.1.59
   (R)-3-Hydroxydecanoyl-[acyl-carrier protein] -> H2O + Trans-Dec-2-enoyl-[acyl-carrier protein]  (cytosol)

42. Trans-2-decenoyl-ACP isomerase (T2DECAI)
   Trans-Dec-2-enoyl-[acyl-carrier protein] <-> Cis-dec-3-enoyl-[acyl-carrier protein] (n-C10:1)  (cytosol)

43. 3-oxoacyl-[acyl-carrier-protein] synthase (n-C12:1) (3OAS121), EC 2.3.1.41
   Cis-dec-3-enoyl-[acyl-carrier protein] (n-C10:1) + H+ + Malonyl-[acyl-carrier protein] -> 3-oxo-cis-dodec-5-enoyl-[acyl-carrier protein] + Acyl carrier protein + CO2  (cytosol)
   Genes: WP_021200727.1

44. 3-oxoacyl-[acyl-carrier-protein] reductase (n-C12:1) (3OAR121), EC 1.1.1.100
   3-oxo-cis-dodec-5-enoyl-[acyl-carrier protein] + H+ + NADPH -> (R)-3-hydroxy-cis-dodec-5-enoyl-[acyl-carrier protein] + NADP+  (cytosol)
   Genes: WP_021198376.1 or WP_021199460.1 or WP_021200233.1

45. 3-hydroxyacyl-[acyl-carrier-protein] dehydratase (n-C12:1) (3HAD121), EC 4.2.1.61
   (R)-3-hydroxy-cis-dodec-5-enoyl-[acyl-carrier protein] -> H2O + Trans-3-cis-5-dodecenoyl-[acyl-carrier protein]  (cytosol)

46. Enoyl-[acyl-carrier-protein] reductase (NADPH) (n-C12:1) (EAR121y), EC 1.3.1.10
   H+ + NADPH + Trans-3-cis-5-dodecenoyl-[acyl-carrier protein] -> Cis-dodec-5-enoyl-[acyl-carrier protein] (n-C12:1) + NADP+  (cytosol)

47. 3-oxoacyl-[acyl-carrier-protein] synthase (n-C14:1) (3OAS141), EC 2.3.1.41
   Cis-dodec-5-enoyl-[acyl-carrier protein] (n-C12:1) + H+ + Malonyl-[acyl-carrier protein] -> 3-oxo-cis-myristol-7-eoyl-[acyl-carrier protein] + Acyl carrier protein + CO2  (cytosol)
   Genes: WP_021200727.1

48. 3-oxoacyl-[acyl-carrier-protein] reductase (n-C14:1) (3OAR141), EC 1.1.1.100
   3-oxo-cis-myristol-7-eoyl-[acyl-carrier protein] + H+ + NADPH -> (R)-3-hydroxy-cis-myristol-7-eoyl-[acyl-carrier protein] + NADP+  (cytosol)
   Genes: WP_021198376.1 or WP_021199460.1 or WP_021200233.1

49. 3-hydroxyacyl-[acyl-carrier-protein] dehydratase (n-C14:1) (3HAD141), EC 4.2.1.61
   (R)-3-hydroxy-cis-myristol-7-eoyl-[acyl-carrier protein] -> H2O + Trans-3-cis-7-myristoleoyl-[acyl-carrier protein]  (cytosol)

50. Enoyl-[acyl-carrier-protein] reductase (NADPH) (n-C14:1) (EAR141y), EC 1.3.1.10
   H+ + NADPH + Trans-3-cis-7-myristoleoyl-[acyl-carrier protein] -> NADP+ + Cis-tetradec-7-enoyl-[acyl-carrier protein] (n-C14:1)  (cytosol)

51. Fatty-acyl-ACP hydrolase (FA141ACPHi), EC 3.1.2.14
   H2O + Cis-tetradec-7-enoyl-[acyl-carrier protein] (n-C14:1) -> Acyl carrier protein + H+ + Tetradecenoate (n-C14:1)  (cytosol)

52. D-alanine-D-alanine ligase (reversible) (ALAALAr), EC 6.3.2.4
   2 D-Alanine + ATP <-> ADP + D-Alanyl-D-alanine + H+ + Phosphate  (cytosol)
   Genes: WP_021198368.1 or WP_021200431.1

53. UDP-N-acetylmuramoyl-L-alanyl-D-glutamyl-meso-2,6-diaminopimeloyl-D-alanyl-D-alanine synthetase (UGMDDS), EC 6.3.2.10
   D-Alanyl-D-alanine + ATP + UDP-N-acetylmuramoyl-L-alanyl-D-gamma-glutamyl-meso-2,6-diaminopimelate -> ADP + H+ + Phosphate + UDP-N-acetylmuramoyl-L-alanyl-D-glutamyl-meso-2,6-diaminopimeloyl-D-alanyl-D-alanine  (cytosol)
   Genes: WP_021199333.1

54. Phospho-N-acetylmuramoyl-pentapeptide-transferase (meso-2,6-diaminopimelate) (PAPPT3), EC 2.7.8.13
   Undecaprenyl phosphate + UDP-N-acetylmuramoyl-L-alanyl-D-glutamyl-meso-2,6-diaminopimeloyl-D-alanyl-D-alanine -> Undecaprenyl-diphospho-N-acetylmuramoyl-L-alanyl-D-glutamyl-meso-2,6-diaminopimeloyl-D-alanyl-D-alanine + UMP  (cytosol)
   Genes: WP_029258352.1

55. UDP-N-acetylglucosamine-N-acetylmuramyl-(pentapeptide)pyrophosphoryl-undecaprenol N-acetylglucosamine transferase (UAGPT3), EC 2.4.1.227
   UDP-N-acetyl-D-glucosamine + Undecaprenyl-diphospho-N-acetylmuramoyl-L-alanyl-D-glutamyl-meso-2,6-diaminopimeloyl-D-alanyl-D-alanine -> H+ + Undecaprenyl-diphospho-N-acetylmuramoyl-(N-acetylglucosamine)-L-ala-D-glu-meso-2,6-diaminopimeloyl-D-ala-D-ala + UDP  (cytosol)
   Genes: WP_021199337.1

56. Fatty-acid-CoA ligase (decanoate transport via vectoral Co-A coupling) (FACOAL100t2pp)
   ATP [cytosol] + CoA [cytosol] + Decanoate (n-C10:0) [periplasm] + H+ [periplasm] -> AMP [cytosol] + Decanoyl-CoA (n-C10:0CoA) [cytosol] + H+ [cytosol] + Diphosphate [cytosol]
   Genes: WP_021198947.1

57. Fatty-acid-CoA thioesterase (decanoate) (FACOAE100), EC 3.1.2.2
   Decanoyl-CoA (n-C10:0CoA) + H2O -> CoA + Decanoate (n-C10:0) + H+  (cytosol)
   Genes: WP_021200515.1

58. Fatty-acid-CoA ligase (dodecanoate transport via vectoral Co-A coupling) (FACOAL120t2pp)
   ATP [cytosol] + CoA [cytosol] + Dodecanoate (n-C12:0) [periplasm] + H+ [periplasm] -> AMP [cytosol] + Dodecanoyl-CoA (n-C12:0CoA) [cytosol] + H+ [cytosol] + Diphosphate [cytosol]
   Genes: WP_021198947.1

59. Fatty-acid-CoA thioesterase (dodecanoate) (FACOAE120), EC 3.1.2.2
   Dodecanoyl-CoA (n-C12:0CoA) + H2O -> CoA + Dodecanoate (n-C12:0) + H+  (cytosol)
   Genes: WP_021200515.1

60. Fatty-acid-CoA ligase (tetradecanoate transport via vectoral Co-A coupling) (FACOAL140t2pp)
   ATP [cytosol] + CoA [cytosol] + H+ [periplasm] + Tetradecanoate (n-C14:0) [periplasm] -> AMP [cytosol] + H+ [cytosol] + Diphosphate [cytosol] + Tetradecanoyl-CoA (n-C14:0CoA) [cytosol]
   Genes: WP_021198947.1

61. Fatty-acid-CoA thioesterase (tetradecanoate) (FACOAE140), EC 3.1.2.2
   H2O + Tetradecanoyl-CoA (n-C14:0CoA) -> CoA + H+ + Tetradecanoate (n-C14:0)  (cytosol)
   Genes: WP_021200515.1

62. Fatty-acid-CoA ligase (tetradecenoate transport via vectoral Co-A coupling) (FACOAL141t2pp)
   ATP [cytosol] + CoA [cytosol] + H+ [periplasm] + Tetradecenoate (n-C14:1) [periplasm] -> AMP [cytosol] + H+ [cytosol] + Diphosphate [cytosol] + Tetradecenoyl-CoA (n-C14:1CoA) [cytosol]
   Genes: WP_021198947.1

63. Fatty-acid-CoA thioesterase (tetradecenoate) (FACOAE141)
   H2O + Tetradecenoyl-CoA (n-C14:1CoA) -> CoA + H+ + Tetradecenoate (n-C14:1)  (cytosol)
   Genes: WP_021200515.1

64. Fatty-acid-CoA ligase (hexadecanoate transport via vectoral Co-A coupling) (FACOAL160t2pp)
   ATP [cytosol] + CoA [cytosol] + H+ [periplasm] + Hexadecanoate (n-C16:0) [periplasm] -> AMP [cytosol] + H+ [cytosol] + Palmitoyl-CoA (n-C16:0CoA) [cytosol] + Diphosphate [cytosol]
   Genes: WP_021198947.1

65. Fatty-acid-CoA thioesterase (hexadecanoate) (FACOAE160), EC 3.1.2.22
   H2O + Palmitoyl-CoA (n-C16:0CoA) -> CoA + H+ + Hexadecanoate (n-C16:0)  (cytosol)
   Genes: WP_021200515.1

66. Fatty-acid-CoA ligase (hexadecenoate transport via vectoral Co-A coupling) (FACOAL161t2pp)
   ATP [cytosol] + CoA [cytosol] + H+ [periplasm] + Hexadecenoate (n-C16:1) [periplasm] -> AMP [cytosol] + H+ [cytosol] + Hexadecenoyl-CoA (n-C16:1CoA) [cytosol] + Diphosphate [cytosol]
   Genes: WP_021198947.1

67. Fatty-acid-CoA thioesterase (hexadecenoate) (FACOAE161)
   H2O + Hexadecenoyl-CoA (n-C16:1CoA) -> CoA + H+ + Hexadecenoate (n-C16:1)  (cytosol)
   Genes: WP_021200515.1

68. Fatty-acid-CoA ligase (octadecanoate transport via vectoral Co-A coupling) (FACOAL180t2pp)
   ATP [cytosol] + CoA [cytosol] + H+ [periplasm] + Octadecanoate (n-C18:0) [periplasm] -> AMP [cytosol] + H+ [cytosol] + Diphosphate [cytosol] + Stearoyl-CoA (n-C18:0CoA) [cytosol]
   Genes: WP_021198947.1

69. Fatty-acid-CoA thioesterase (octadecanoate) (FACOAE180), EC 3.1.2.2
   H2O + Stearoyl-CoA (n-C18:0CoA) -> CoA + H+ + Octadecanoate (n-C18:0)  (cytosol)
   Genes: WP_021200515.1

70. Fatty-acid-CoA ligase (octadecenoate transport via vectoral Co-A coupling) (FACOAL181t2pp)
   ATP [cytosol] + CoA [cytosol] + H+ [periplasm] + Octadecenoate (n-C18:1) [periplasm] -> AMP [cytosol] + H+ [cytosol] + Octadecenoyl-CoA (n-C18:1CoA) [cytosol] + Diphosphate [cytosol]
   Genes: WP_021198947.1

71. Fatty-acid-CoA thioesterase (octadecenoate) (FACOAE181)
   H2O + Octadecenoyl-CoA (n-C18:1CoA) -> CoA + H+ + Octadecenoate (n-C18:1)  (cytosol)
   Genes: WP_021200515.1

72. Fatty-acid-CoA ligase (hexanoate transport via vectoral Co-A coupling) (FACOAL60t2pp)
   ATP [cytosol] + CoA [cytosol] + H+ [periplasm] + Hexanoate (n-C6:0) [periplasm] -> AMP [cytosol] + H+ [cytosol] + Hexanoyl-CoA (n-C6:0CoA) [cytosol] + Diphosphate [cytosol]
   Genes: WP_021198947.1

73. Fatty-acid-CoA thioesterase (hexanoate) (FACOAE60)
   H2O + Hexanoyl-CoA (n-C6:0CoA) -> CoA + H+ + Hexanoate (n-C6:0)  (cytosol)
   Genes: WP_021200515.1

74. Fatty-acid-CoA ligase (octanoate transport via vectoral Co-A coupling) (FACOAL80t2pp)
   ATP [cytosol] + CoA [cytosol] + H+ [periplasm] + Octanoate (n-C8:0) [periplasm] -> AMP [cytosol] + H+ [cytosol] + Octanoyl-CoA (n-C8:0CoA) [cytosol] + Diphosphate [cytosol]
   Genes: WP_021198947.1

75. Fatty-acid-CoA thioesterase (octanoate) (FACOAE80)
   H2O + Octanoyl-CoA (n-C8:0CoA) -> CoA + H+ + Octanoate (n-C8:0)  (cytosol)
   Genes: WP_021200515.1

76. Glucosamine-1-phosphate N-acetyltransferase (G1PACT), EC 2.3.1.157
   Acetyl-CoA + D-Glucosamine 1-phosphate -> N-Acetyl-D-glucosamine 1-phosphate + CoA + H+  (cytosol)
   Genes: WP_017828502.1 or WP_021198772.1

77. UDP-N-acetylglucosamine diphosphorylase (UAGDP), EC 2.7.7.23
   N-Acetyl-D-glucosamine 1-phosphate + H+ + UTP -> Diphosphate + UDP-N-acetyl-D-glucosamine  (cytosol)
   Genes: WP_017828502.1 or WP_021198772.1

78. UDP-N-acetylglucosamine 1-carboxyvinyltransferase (UAGCVT), EC 2.5.1.7
   Phosphoenolpyruvate + UDP-N-acetyl-D-glucosamine -> Phosphate + UDP-N-acetyl-3-O-(1-carboxyvinyl)-D-glucosamine  (cytosol)
   Genes: WP_021200428.1

79. UDP-N-acetylenolpyruvoylglucosamine reductase (UAPGR), EC 1.3.1.98
   H+ + NADPH + UDP-N-acetyl-3-O-(1-carboxyvinyl)-D-glucosamine -> NADP+ + UDP-N-acetylmuramate  (cytosol)
   Genes: WP_021201097.1

80. UDP-N-acetylmuramoyl-L-alanine synthetase (UAMAS), EC 6.3.2.8
   L-Alanine + ATP + UDP-N-acetylmuramate -> ADP + H+ + Phosphate + UDP-N-acetylmuramoyl-L-alanine  (cytosol)
   Genes: WP_021199338.1

81. UDP-N-acetylmuramoyl-L-alanyl-D-glutamate synthetase (UAMAGS), EC 6.3.2.9
   ATP + D-Glutamate + UDP-N-acetylmuramoyl-L-alanine -> ADP + H+ + Phosphate + UDP-N-acetylmuramoyl-L-alanyl-D-glutamate  (cytosol)
   Genes: WP_021199335.1

82. UDP-N-acetylmuramoyl-L-alanyl-D-glutamyl-meso-2,6-diaminopimelate synthetase (UAAGDS), EC 6.3.2.13
   Meso-2,6-Diaminoheptanedioate + ATP + UDP-N-acetylmuramoyl-L-alanyl-D-glutamate -> ADP + H+ + Phosphate + UDP-N-acetylmuramoyl-L-alanyl-D-gamma-glutamyl-meso-2,6-diaminopimelate  (cytosol)
   Genes: WP_021199386.1

83. Alpha-D-glucose cytidylyltransferase (G1PCTYT), EC 2.7.7.33
   CTP + D-Glucose 1-phosphate + H+ <-> Diphosphate + CDP-glucose  (cytosol)

84. CDP glucose 4 6 dehydratase (CDPGLC46DH), EC 4.2.1.45
   CDP-glucose -> H2O + CDP-4-dehydro-6-deoxy-D-glucose  (cytosol)

85. CDP 4 dehydro 6 deoxyglucose reductase (CDP4D6DGLCRx)
   H+ + NADH + CDP-4-dehydro-6-deoxy-D-glucose -> H2O + NAD+ + CDP-4-dehydro-3-6-dideoxy-D-glucose  (cytosol)

86. CDP abequose synthase (CDPABEQS)
   H+ + NADH + CDP-4-dehydro-3-6-dideoxy-D-glucose -> NAD+ + CDP-abequose  (cytosol)

87. Glucose-1-phosphate thymidylyltransferase (G1PTT), EC 2.7.7.24
   DTTP + D-Glucose 1-phosphate + H+ -> DTDPglucose + Diphosphate  (cytosol)
   Genes: WP_031207335.1 or WP_084487329.1

88. DTDPglucose 4,6-dehydratase (TDPGDH), EC 4.2.1.46
   DTDPglucose -> DTDP-4-dehydro-6-deoxy-D-glucose + H2O  (cytosol)
   Genes: WP_021199798.1 or WP_021199817.1

89. DTDP-4-dehydrorhamnose 3,5-epimerase (TDPDRE), EC 5.1.3.13
   DTDP-4-dehydro-6-deoxy-D-glucose -> DTDP-4-dehydro-6-deoxy-L-mannose  (cytosol)

90. UTP-glucose-1-phosphate uridylyltransferase (irreversible) (GALUi), EC 2.7.7.9
   D-Glucose 1-phosphate + H+ + UTP -> Diphosphate + UDPglucose  (cytosol)
   Genes: WP_021199987.1

91. UDPglucose 6-dehydrogenase (UDPGD), EC 1.1.1.22
   H2O + 2 NAD+ + UDPglucose -> 3 H+ + 2 NADH + UDP-D-glucuronate  (cytosol)
   Genes: WP_031206759.1

92. Glutamine-fructose-6-phosphate transaminase (GF6PTA), EC 2.6.1.16
   D-Fructose 6-phosphate + L-Glutamine -> D-Glucosamine 6-phosphate + L-Glutamate  (cytosol)
   Genes: WP_021198967.1 or WP_021200133.1

93. Phosphoglucosamine mutase (PGAMT), EC 5.4.2.10
   D-Glucosamine 1-phosphate <-> D-Glucosamine 6-phosphate  (cytosol)
   Genes: WP_021200016.1

94. Glutamate racemase (GLUR), EC 5.1.1.3
   D-Glutamate <-> L-Glutamate  (cytosol)
   Genes: WP_021199673.1

95. Mannose-1-phosphate guanylyltransferase (GDP) (MAN1PT2), EC 2.7.7.22
   GDP + H+ + D-Mannose 1-phosphate -> GDP-D-mannose + Phosphate  (cytosol)
   Genes: WP_021201173.1 or WP_046398933.1

96. Myo-inositol 1-phosphatase (MI1PP), EC 3.1.3.25
   H2O + 1D-myo-Inositol 1-phosphate -> Myo-Inositol + Phosphate  (cytosol)
   Genes: WP_021198649.1 or WP_021199017.1

97. O-antigen Acetyl-Transferase (OACT)
   Acetyl-CoA + Undecaprenyl diphosphate galactose-rhamnose-mannose-abequose -> CoA + Undecaprenyl diphosphate galactose-rhamnose-mannose-abequose-acetyl  (cytosol)

98. Undecaprenyl-diphosphatase (UDCPDP)
   H2O + Undecaprenyl diphosphate -> H+ + Phosphate + Undecaprenyl phosphate  (cytosol)
   Genes: WP_021200554.1